One subsystem of ecModel (Yeast-Species-GEMs, ec_Saccharomyces_eubayanus_GEM), a genome-scale metabolic model of Saccharomyces eubayanus: 67 reactions and 36 genes.

1. 4-hydroxy-L-threonine synthase, EC 4.2.3.1
   4-(phosphonooxy)-L-threonine + H2O → 4-hydroxy-L-threonine + phosphate  (cytoplasm)
   Genes: A0A0L8RMP3_SACEU or A0A0L8RNI5_SACEU

2. alanine glyoxylate aminotransferase, EC 2.6.1.44
   glyoxylate + L-alanine → L-glycine + pyruvate  (cytoplasm)
   Genes: A0A0L8RKW9_SACEU

3. glycine hydroxymethyltransferase (reversible) (arm)
   5,10-methylenetetrahydrofolate + H2O + L-glycine → pmet_r_0502_REV  (cytoplasm)
   Genes: A0A0L8REY7_SACEU or A0A0L8RM77_SACEU

4. glycine hydroxymethyltransferase (reversible) (No1)
   1.7581e-05 prot_A0A0L8REY7 + pmet_r_0502_REV → L-serine + THF  (cytoplasm)
   Genes: A0A0L8REY7_SACEU

5. L-serine deaminase, EC 4.3.1.17, 4.3.1.19
   L-serine → ammonium + pyruvate  (cytoplasm)
   Genes: Saccharomyces_eubayanus@Seq_811

6. L-serine dehydrogenase, EC 1.1.1.381
   L-serine + NADP(+) → H+ + L-alpha-formylglycine + NADPH  (cytoplasm)
   Genes: A0A0L8REA5_SACEU

7. cystathionine beta-synthase (No1)
   L-homocysteine + L-serine + 1.292e-05 prot_A0A0L8RJL9 → H2O + L-cystathionine  (cytoplasm)
   Genes: A0A0L8RJL9_SACEU

8. cystathionine g-lyase, EC 4.4.1.1
   H2O + L-cystathionine → 2-oxobutanoate + ammonium + L-cysteine  (cytoplasm)
   Genes: A0A0L8RPK9_SACEU

9. O-succinylhomoserine lyase (L-cysteine), EC 4.4.1.1
   L-cysteine + O-succinyl-L-homoserine → H+ + L-cystathionine + succinate  (cytoplasm)
   Genes: A0A0L8RPK9_SACEU or A0A0L8RGX3_SACEU or A0A0L8RE04_SACEU or A0A0L8RCV7_SACEU

10. O-succinylhomoserine lyase (L-cysteine) (reversible), EC 4.4.1.1
   H+ + L-cystathionine + succinate → L-cysteine + O-succinyl-L-homoserine  (cytoplasm)
   Genes: A0A0L8RPK9_SACEU or A0A0L8RGX3_SACEU or A0A0L8RE04_SACEU or A0A0L8RCV7_SACEU

11. glycine hydroxymethyltransferase (arm)
   L-serine + THF → pmet_r_0502  (cytoplasm)
   Genes: A0A0L8REY7_SACEU or A0A0L8RM77_SACEU

12. glycine hydroxymethyltransferase (No1)
   pmet_r_0502 + 1.8519e-05 prot_A0A0L8REY7 → 5,10-methylenetetrahydrofolate + H2O + L-glycine  (cytoplasm)
   Genes: A0A0L8REY7_SACEU

13. glycine hydroxymethyltransferase (No2)
   pmet_r_0502 + 1.8519e-05 prot_A0A0L8RM77 → 5,10-methylenetetrahydrofolate + H2O + L-glycine  (cytoplasm)
   Genes: A0A0L8RM77_SACEU

14. tryptophan synthase (indoleglycerol phosphate) (No1)
   1-C-(indol-3-yl)glycerol 3-phosphate + L-serine + 0.012456 prot_A0A0L8RJY3 → glyceraldehyde 3-phosphate + H2O + L-tryptophan  (cytoplasm)
   Genes: A0A0L8RJY3_SACEU

15. glycine hydroxymethyltransferase (reversible) (No2)
   1.7581e-05 prot_A0A0L8RM77 + pmet_r_0502_REV → L-serine + THF  (cytoplasm)
   Genes: A0A0L8RM77_SACEU

16. L-threonine deaminase, EC 4.3.1.19
   L-threonine → 2-oxobutanoate + ammonium  (mitochondrion)
   Genes: A0A0L8RLL0_SACEU

17. sedoheptulose bisphosphatase, EC 3.1.3.37
   sedoheptulose 1,7-bisphosphate → phosphate + sedoheptulose 7-phosphate  (cytoplasm)
   Genes: A0A0L8RG52_SACEU

18. aspartate kinase (No1)
   ATP + L-aspartate + 1.2237e-06 prot_A0A0L8RLG6 → 4-phospho-L-aspartate + ADP  (cytoplasm)
   Genes: A0A0L8RLG6_SACEU

19. aspartate-semialdehyde dehydrogenase, EC 1.2.1.11
   4-phospho-L-aspartate + H+ + NADPH → L-aspartate 4-semialdehyde + NADP(+) + phosphate  (cytoplasm)
   Genes: A0A0L8RNF4_SACEU

20. homoserine dehydrogenase (NADH) (No1)
   H+ + L-aspartate 4-semialdehyde + NADH + 1.2302e-05 prot_A0A0L8RGY3 → L-homoserine + NAD  (cytoplasm)
   Genes: A0A0L8RGY3_SACEU

21. homoserine kinase, EC 2.7.1.39
   ATP + L-homoserine → ADP + H+ + O-phospho-L-homoserine  (cytoplasm)
   Genes: A0A0L8RIT4_SACEU

22. threonine synthase, EC 4.2.3.1
   H2O + O-phospho-L-homoserine → L-threonine + phosphate  (cytoplasm)
   Genes: A0A0L8RMP3_SACEU or A0A0L8RNI5_SACEU

23. L-threonine deaminase, EC 4.3.1.17, 4.3.1.19
   L-threonine → 2-oxobutanoate + ammonium  (cytoplasm)
   Genes: Saccharomyces_eubayanus@Seq_811

24. threonine aldolase, EC 4.1.2.48
   L-threonine → acetaldehyde + L-glycine  (cytoplasm)
   Genes: A0A0L8RK91_SACEU

25. homoserine dehydrogenase (NADP) (No1)
   H+ + L-aspartate 4-semialdehyde + NADPH + 1.2302e-05 prot_A0A0L8RGY3 → L-homoserine + NADP(+)  (cytoplasm)
   Genes: A0A0L8RGY3_SACEU

26. L-allo-threonine dehydrogenase, EC 1.1.1.381
   L-allothreonine + NADP(+) → H+ + L-2-amino-3-oxobutanoate + NADPH  (cytoplasm)
   Genes: A0A0L8REA5_SACEU

27. L-allo-threonine dehydrogenase (reversible), EC 1.1.1.381
   H+ + L-2-amino-3-oxobutanoate + NADPH → L-allothreonine + NADP(+)  (cytoplasm)
   Genes: A0A0L8REA5_SACEU

28. L-allo-threonine aldolase, EC 4.1.2.48
   L-allothreonine → acetaldehyde + L-glycine  (cytoplasm)
   Genes: A0A0L8RK91_SACEU

29. pyruvate dehydrogenase (No1)
   coenzyme A [mitochondrion] + NAD [mitochondrion] + pyruvate [mitochondrion] + 3.9739e-06 prot_A0A0L8RKX5 [cytoplasm] + 3.9739e-06 prot_A0A0L8RD00 [cytoplasm] + 3.9739e-06 prot_A0A0L8RMJ2 [cytoplasm] + 3.9739e-06 prot_A0A0L8RNA7 [cytoplasm] → acetyl-CoA [mitochondrion] + carbon dioxide [mitochondrion] + NADH [mitochondrion]
   Genes: A0A0L8RMJ2_SACEU and A0A0L8RNA7_SACEU and A0A0L8RKX5_SACEU and A0A0L8RD00_SACEU

30. tetrahydrofolate aminomethyltransferase (No1)
   5,10-methenyl-THF [mitochondrion] + H2O [mitochondrion] + 3.0899e-07 prot_A0A0L8RDK2 [cytoplasm] + 3.0899e-07 prot_A0A0L8RKX5 [cytoplasm] + 3.0899e-07 prot_A0A0L8RNY4 [cytoplasm] + 3.0899e-07 prot_A0A0L8RPE1 [cytoplasm] → 5-formyltetrahydrofolic acid [mitochondrion] + H+ [mitochondrion]
   Genes: A0A0L8RPE1_SACEU and A0A0L8RNY4_SACEU and A0A0L8RKX5_SACEU and A0A0L8RDK2_SACEU

31. PS synthase (1-16:0, 2-16:1), ER membrane (No1)
   CDP-diacylglycerol (1-16:0, 2-16:1) [endoplasmic reticulum membrane] + L-serine [endoplasmic reticulum membrane] + 0.00017921 prot_A0A0L8RKF8 [cytoplasm] → H+ [endoplasmic reticulum membrane] + CMP [endoplasmic reticulum membrane] + phosphatidyl-L-serine (1-16:0, 2-16:1) [endoplasmic reticulum membrane]
   Genes: A0A0L8RKF8_SACEU

32. PS synthase (1-16:1, 2-16:1), ER membrane (No1)
   CDP-diacylglycerol (1-16:1, 2-16:1) [endoplasmic reticulum membrane] + L-serine [endoplasmic reticulum membrane] + 0.00017921 prot_A0A0L8RKF8 [cytoplasm] → H+ [endoplasmic reticulum membrane] + CMP [endoplasmic reticulum membrane] + phosphatidyl-L-serine (1-16:1, 2-16:1) [endoplasmic reticulum membrane]
   Genes: A0A0L8RKF8_SACEU

33. PS synthase (1-18:0, 2-16:1), ER membrane (No1)
   CDP-diacylglycerol (1-18:0, 2-16:1) [endoplasmic reticulum membrane] + L-serine [endoplasmic reticulum membrane] + 0.00017921 prot_A0A0L8RKF8 [cytoplasm] → H+ [endoplasmic reticulum membrane] + CMP [endoplasmic reticulum membrane] + phosphatidyl-L-serine (1-18:0, 2-16:1) [endoplasmic reticulum membrane]
   Genes: A0A0L8RKF8_SACEU

34. PS synthase (1-18:1, 2-16:1), ER membrane (No1)
   CDP-diacylglycerol (1-18:1, 2-16:1) [endoplasmic reticulum membrane] + L-serine [endoplasmic reticulum membrane] + 0.00017921 prot_A0A0L8RKF8 [cytoplasm] → H+ [endoplasmic reticulum membrane] + CMP [endoplasmic reticulum membrane] + phosphatidyl-L-serine (1-18:1, 2-16:1) [endoplasmic reticulum membrane]
   Genes: A0A0L8RKF8_SACEU

35. PS synthase (1-16:0, 2-18:1), ER membrane (No1)
   CDP-diacylglycerol (1-16:0, 2-18:1) [endoplasmic reticulum membrane] + L-serine [endoplasmic reticulum membrane] + 0.00017921 prot_A0A0L8RKF8 [cytoplasm] → H+ [endoplasmic reticulum membrane] + CMP [endoplasmic reticulum membrane] + phosphatidyl-L-serine (1-16:0, 2-18:1) [endoplasmic reticulum membrane]
   Genes: A0A0L8RKF8_SACEU

36. PS synthase (1-16:1, 2-18:1), ER membrane (No1)
   CDP-diacylglycerol (1-16:1, 2-18:1) [endoplasmic reticulum membrane] + L-serine [endoplasmic reticulum membrane] + 0.00017921 prot_A0A0L8RKF8 [cytoplasm] → H+ [endoplasmic reticulum membrane] + CMP [endoplasmic reticulum membrane] + phosphatidyl-L-serine (1-16:1, 2-18:1) [endoplasmic reticulum membrane]
   Genes: A0A0L8RKF8_SACEU

37. PS synthase (1-18:0, 2-18:1), ER membrane (No1)
   CDP-diacylglycerol (1-18:0, 2-18:1) [endoplasmic reticulum membrane] + L-serine [endoplasmic reticulum membrane] + 0.00017921 prot_A0A0L8RKF8 [cytoplasm] → H+ [endoplasmic reticulum membrane] + CMP [endoplasmic reticulum membrane] + phosphatidyl-L-serine (1-18:0, 2-18:1) [endoplasmic reticulum membrane]
   Genes: A0A0L8RKF8_SACEU

38. PS synthase (1-18:1, 2-18:1), ER membrane (No1)
   CDP-diacylglycerol (1-18:1, 2-18:1) [endoplasmic reticulum membrane] + L-serine [endoplasmic reticulum membrane] + 0.00017921 prot_A0A0L8RKF8 [cytoplasm] → H+ [endoplasmic reticulum membrane] + CMP [endoplasmic reticulum membrane] + phosphatidyl-L-serine (1-18:1, 2-18:1) [endoplasmic reticulum membrane]
   Genes: A0A0L8RKF8_SACEU

39. phosphoserine phosphatase (L-serine), EC 3.1.3.3
   3-phospho-serine + H2O → L-serine + phosphate  (cytoplasm)
   Genes: A0A0L8RJM1_SACEU

40. 5-aminolevulinate synthase (No1)
   H+ [mitochondrion] + L-glycine [mitochondrion] + succinyl-CoA [mitochondrion] + 0.00042215 prot_A0A0L8RNL9 [cytoplasm] → 5-aminolevulinate [mitochondrion] + carbon dioxide [mitochondrion] + coenzyme A [mitochondrion]
   Genes: A0A0L8RNL9_SACEU

41. diphosphoglyceromutase (No1)
   1,3-bisphospho-D-glycerate + 5.2411e-07 prot_A0A0L8RFH9 → 2,3-bisphospho-D-glyceric acid + H+  (cytoplasm)
   Genes: A0A0L8RFH9_SACEU

42. diphosphoglyceromutase (reversible) (No1)
   2,3-bisphospho-D-glyceric acid + H+ + 5.2411e-07 prot_A0A0L8RFH9 → 1,3-bisphospho-D-glycerate  (cytoplasm)
   Genes: A0A0L8RFH9_SACEU

43. glycine cleavage system (No1)
   L-glycine [mitochondrion] + NAD [mitochondrion] + THF [mitochondrion] + 3.0899e-07 prot_A0A0L8RDK2 [cytoplasm] + 3.0899e-07 prot_A0A0L8RKX5 [cytoplasm] + 3.0899e-07 prot_A0A0L8RNY4 [cytoplasm] + 3.0899e-07 prot_A0A0L8RPE1 [cytoplasm] → 5,10-methylenetetrahydrofolate [mitochondrion] + ammonium [mitochondrion] + carbon dioxide [mitochondrion] + NADH [mitochondrion]
   Genes: A0A0L8RPE1_SACEU and A0A0L8RNY4_SACEU and A0A0L8RKX5_SACEU and A0A0L8RDK2_SACEU

44. glycine hydroxymethyltransferase (reversible) (arm)
   5,10-methylenetetrahydrofolate + H2O + L-glycine → pmet_r_0503_REV  (mitochondrion)
   Genes: A0A0L8REY7_SACEU or A0A0L8RM77_SACEU

45. glycine hydroxymethyltransferase (reversible) (No1)
   1.7581e-05 prot_A0A0L8REY7 [cytoplasm] + pmet_r_0503_REV [mitochondrion] → L-serine [mitochondrion] + THF [mitochondrion]
   Genes: A0A0L8REY7_SACEU

46. glycine hydroxymethyltransferase (arm)
   L-serine + THF → pmet_r_0503  (mitochondrion)
   Genes: A0A0L8REY7_SACEU or A0A0L8RM77_SACEU

47. glycine hydroxymethyltransferase (No1)
   1.8519e-05 prot_A0A0L8REY7 [cytoplasm] + pmet_r_0503 [mitochondrion] → 5,10-methylenetetrahydrofolate [mitochondrion] + H2O [mitochondrion] + L-glycine [mitochondrion]
   Genes: A0A0L8REY7_SACEU

48. glycine-cleavage complex (lipoamide) (No1)
   H+ [mitochondrion] + L-glycine [mitochondrion] + lipoamide [mitochondrion] + 4.2801e-07 prot_A0A0L8RDK2 [cytoplasm] + 4.2801e-07 prot_A0A0L8RKX5 [cytoplasm] + 4.2801e-07 prot_A0A0L8RNY4 [cytoplasm] + 4.2801e-07 prot_A0A0L8RPE1 [cytoplasm] → carbon dioxide [mitochondrion] + S(8)-aminomethyldihydrolipoamide [mitochondrion]
   Genes: A0A0L8RPE1_SACEU and A0A0L8RNY4_SACEU and A0A0L8RKX5_SACEU and A0A0L8RDK2_SACEU

49. glycine-cleavage system (lipoamide) (No1)
   S(8)-aminomethyldihydrolipoamide [mitochondrion] + THF [mitochondrion] + 3.0899e-07 prot_A0A0L8RDK2 [cytoplasm] + 3.0899e-07 prot_A0A0L8RKX5 [cytoplasm] + 3.0899e-07 prot_A0A0L8RNY4 [cytoplasm] + 3.0899e-07 prot_A0A0L8RPE1 [cytoplasm] → 5,10-methylenetetrahydrofolate [mitochondrion] + ammonium [mitochondrion] + dihydrolipoamide [mitochondrion]
   Genes: A0A0L8RPE1_SACEU and A0A0L8RNY4_SACEU and A0A0L8RKX5_SACEU and A0A0L8RDK2_SACEU

50. glycine-cleavage complex (lipoamide) (arm)
   dihydrolipoamide + NAD → pmet_r_0505  (mitochondrion)
   Genes: (A0A0L8RPE1_SACEU and A0A0L8RNY4_SACEU and A0A0L8RKX5_SACEU and A0A0L8RDK2_SACEU) or (A0A0L8RN57_SACEU and A0A0L8RKX5_SACEU and A0A0L8RH29_SACEU)

51. glycine-cleavage complex (lipoamide) (No1)
   3.0899e-07 prot_A0A0L8RDK2 [cytoplasm] + 3.0899e-07 prot_A0A0L8RKX5 [cytoplasm] + 3.0899e-07 prot_A0A0L8RNY4 [cytoplasm] + 3.0899e-07 prot_A0A0L8RPE1 [cytoplasm] + pmet_r_0505 [mitochondrion] → H+ [mitochondrion] + lipoamide [mitochondrion] + NADH [mitochondrion]
   Genes: A0A0L8RPE1_SACEU and A0A0L8RNY4_SACEU and A0A0L8RKX5_SACEU and A0A0L8RDK2_SACEU

52. oxoglutarate dehydrogenase (lipoamide) (No1)
   2-oxoglutarate [mitochondrion] + H+ [mitochondrion] + lipoamide [mitochondrion] + 4.2801e-07 prot_A0A0L8RKX5 [cytoplasm] + 4.2801e-07 prot_A0A0L8RH29 [cytoplasm] + 4.2801e-07 prot_A0A0L8RN57 [cytoplasm] → carbon dioxide [mitochondrion] + S(8)-succinyldihydrolipoamide [mitochondrion]
   Genes: A0A0L8RN57_SACEU and A0A0L8RKX5_SACEU and A0A0L8RH29_SACEU

53. oxoglutarate dehydrogenase (dihydrolipoamide S-succinyltransferase) (No1)
   coenzyme A [mitochondrion] + S(8)-succinyldihydrolipoamide [mitochondrion] + 3.0899e-07 prot_A0A0L8RKX5 [cytoplasm] + 3.0899e-07 prot_A0A0L8RH29 [cytoplasm] + 3.0899e-07 prot_A0A0L8RN57 [cytoplasm] → dihydrolipoamide [mitochondrion] + succinyl-CoA [mitochondrion]
   Genes: A0A0L8RN57_SACEU and A0A0L8RKX5_SACEU and A0A0L8RH29_SACEU

54. glycine-cleavage complex (lipoamide) (No2)
   3.0899e-07 prot_A0A0L8RKX5 [cytoplasm] + pmet_r_0505 [mitochondrion] + 3.0899e-07 prot_A0A0L8RH29 [cytoplasm] + 3.0899e-07 prot_A0A0L8RN57 [cytoplasm] → H+ [mitochondrion] + lipoamide [mitochondrion] + NADH [mitochondrion]
   Genes: A0A0L8RN57_SACEU and A0A0L8RKX5_SACEU and A0A0L8RH29_SACEU

55. glycine-cleavage complex (lipoylprotein) (No1)
   H+ [mitochondrion] + L-glycine [mitochondrion] + lipoylprotein [mitochondrion] + 3.0899e-07 prot_A0A0L8RDK2 [cytoplasm] + 3.0899e-07 prot_A0A0L8RKX5 [cytoplasm] + 3.0899e-07 prot_A0A0L8RNY4 [cytoplasm] + 3.0899e-07 prot_A0A0L8RPE1 [cytoplasm] → carbon dioxide [mitochondrion] + S(8)-aminomethyldihydrolipoylprotein [mitochondrion]
   Genes: A0A0L8RPE1_SACEU and A0A0L8RNY4_SACEU and A0A0L8RKX5_SACEU and A0A0L8RDK2_SACEU

56. glycine-cleavage complex (lipoylprotein) (No1)
   S(8)-aminomethyldihydrolipoylprotein [mitochondrion] + THF [mitochondrion] + 3.0899e-07 prot_A0A0L8RDK2 [cytoplasm] + 3.0899e-07 prot_A0A0L8RKX5 [cytoplasm] + 3.0899e-07 prot_A0A0L8RNY4 [cytoplasm] + 3.0899e-07 prot_A0A0L8RPE1 [cytoplasm] → 5,10-methylenetetrahydrofolate [mitochondrion] + ammonium [mitochondrion] + dihydrolipoylprotein [mitochondrion]
   Genes: A0A0L8RPE1_SACEU and A0A0L8RNY4_SACEU and A0A0L8RKX5_SACEU and A0A0L8RDK2_SACEU

57. glycine-cleavage complex (lipoylprotein) (No1)
   dihydrolipoylprotein [mitochondrion] + NAD [mitochondrion] + 3.0899e-07 prot_A0A0L8RDK2 [cytoplasm] + 3.0899e-07 prot_A0A0L8RKX5 [cytoplasm] + 3.0899e-07 prot_A0A0L8RNY4 [cytoplasm] + 3.0899e-07 prot_A0A0L8RPE1 [cytoplasm] → H+ [mitochondrion] + lipoylprotein [mitochondrion] + NADH [mitochondrion]
   Genes: A0A0L8RPE1_SACEU and A0A0L8RNY4_SACEU and A0A0L8RKX5_SACEU and A0A0L8RDK2_SACEU

58. glycine hydroxymethyltransferase (No2)
   1.8519e-05 prot_A0A0L8RM77 [cytoplasm] + pmet_r_0503 [mitochondrion] → 5,10-methylenetetrahydrofolate [mitochondrion] + H2O [mitochondrion] + L-glycine [mitochondrion]
   Genes: A0A0L8RM77_SACEU

59. glycine hydroxymethyltransferase (reversible) (No2)
   1.7581e-05 prot_A0A0L8RM77 [cytoplasm] + pmet_r_0503_REV [mitochondrion] → L-serine [mitochondrion] + THF [mitochondrion]
   Genes: A0A0L8RM77_SACEU

60. phosphoglycerate dehydrogenase (No1)
   3-phosphonato-D-glycerate(3-) + NAD + 2.3304e-08 prot_A0A0L8RLJ9 → 3-phospho-hydroxypyruvate + H+ + NADH  (cytoplasm)
   Genes: A0A0L8RLJ9_SACEU

61. phosphoserine transaminase (No1)
   3-phospho-hydroxypyruvate + L-glutamate + 1.225e-05 prot_A0A0L8RB80 → 2-oxoglutarate + 3-phospho-serine  (cytoplasm)
   Genes: A0A0L8RB80_SACEU

62. phosphoglycerate mutase (arm)
   3-phosphonato-D-glycerate(3-) → pmet_r_0893  (cytoplasm)
   Genes: A0A0L8RBJ9_SACEU or A0A0L8RFH9_SACEU

63. phosphoglycerate mutase (No1)
   pmet_r_0893 + 5.2411e-07 prot_A0A0L8RBJ9 → 2-phospho-D-glyceric acid  (cytoplasm)
   Genes: A0A0L8RBJ9_SACEU

64. phosphoglycerate mutase (reversible) (arm)
   2-phospho-D-glyceric acid → pmet_r_0893_REV  (cytoplasm)
   Genes: A0A0L8RBJ9_SACEU or A0A0L8RFH9_SACEU

65. phosphoglycerate mutase (reversible) (No1)
   5.2411e-07 prot_A0A0L8RBJ9 + pmet_r_0893_REV → 3-phosphonato-D-glycerate(3-)  (cytoplasm)
   Genes: A0A0L8RBJ9_SACEU

66. phosphoglycerate mutase (reversible) (No2)
   5.2411e-07 prot_A0A0L8RFH9 + pmet_r_0893_REV → 3-phosphonato-D-glycerate(3-)  (cytoplasm)
   Genes: A0A0L8RFH9_SACEU

67. phosphoglycerate mutase (No2)
   5.2411e-07 prot_A0A0L8RFH9 + pmet_r_0893 → 2-phospho-D-glyceric acid  (cytoplasm)
   Genes: A0A0L8RFH9_SACEU

Genes: A0A0L8RMP3_SACEU, A0A0L8RNI5_SACEU, A0A0L8RKW9_SACEU, A0A0L8RNF4_SACEU, A0A0L8RPK9_SACEU, A0A0L8RIT4_SACEU, A0A0L8RK91_SACEU, A0A0L8REA5_SACEU, Saccharomyces_eubayanus@Seq_811, A0A0L8RLL0_SACEU, A0A0L8RGX3_SACEU, A0A0L8RE04_SACEU, A0A0L8RCV7_SACEU, A0A0L8RJM1_SACEU, A0A0L8RG52_SACEU, A0A0L8RNL9_SACEU, A0A0L8RLG6_SACEU, A0A0L8RJL9_SACEU, A0A0L8RFH9_SACEU, A0A0L8RPE1_SACEU, A0A0L8RNY4_SACEU, A0A0L8RKX5_SACEU, A0A0L8RDK2_SACEU, A0A0L8REY7_SACEU, A0A0L8RM77_SACEU, A0A0L8RN57_SACEU, A0A0L8RH29_SACEU, A0A0L8RGY3_SACEU, A0A0L8RLJ9_SACEU, A0A0L8RBJ9_SACEU, A0A0L8RB80_SACEU, A0A0L8RMJ2_SACEU, A0A0L8RNA7_SACEU, A0A0L8RD00_SACEU, A0A0L8RJY3_SACEU, A0A0L8RKF8_SACEU

Subsystem: Glycine, serine and threonine metabolism